Selenocysteinyl-tRNA(Sec) biosynthesis in Zapornia atra

Class: Aminoacyl-tRNA biosynthesis. Proteins placed by automatic annotation (unreviewed entries).

Sub-pathway: selenocysteinyl-tRNA(Sec) from L-seryl-tRNA(Sec) (archaeal/eukaryal route)
Step 2 of 2: O-phospho-L-seryl-tRNA(Sec):L-selenocysteinyl-tRNA synthase (EC 2.9.1.2). Genes: Sepsecs (ZAPATR_R08212, A0A7L3FNL0)
  O-phospho-L-seryl-tRNA(Sec) + selenophosphate + H2O = L-selenocysteinyl-tRNA(Sec) + 2 phosphate [RHEA:25041]
